A KEGG organism pathway
Organism: Agarivorans sp. OAG1 (Prokaryotes > Bacteria > other Gammaproteobacteria > Agarivorans)
Projected from a reference pathway through KEGG orthologs, so not all of it need apply to this organism.

Reaction sequence 1 (genes listed for only part of it)
(1) GTP => Formamidopyrimidine nucleoside triphosphate. GTP + H2O <=> Formamidopyrimidine nucleoside triphosphate (R00428, EC 3.5.4.16). Catalysed by GTP cyclohydrolase IA: folE_1 (OAG1_01130), folE_2 (OAG1_07030); GTP cyclohydrolase IB: folE2 (OAG1_06500).
(2) Formamidopyrimidine nucleoside triphosphate => 2,5-Diaminopyrimidine nucleoside triphosphate. Formamidopyrimidine nucleoside triphosphate + H2O <=> 2,5-Diaminopyrimidine nucleoside triphosphate + Formate (R05046, EC 3.5.4.16). Catalysed by GTP cyclohydrolase IA: folE_1, folE_2; GTP cyclohydrolase IB: folE2.
(3) 2,5-Diaminopyrimidine nucleoside triphosphate <=> 2,5-Diamino-6-(5'-triphosphoryl-3',4'-trihydroxy-2'-oxopentyl)-amino-4-oxopyrimidine (R05048, EC 3.5.4.16). Catalysed by GTP cyclohydrolase IA: folE_1, folE_2; GTP cyclohydrolase IB: folE2.
(4) 2,5-Diamino-6-(5'-triphosphoryl-3',4'-trihydroxy-2'-oxopentyl)-amino-4-oxopyrimidine => 7,8-Dihydroneopterin 3'-triphosphate. 7,8-Dihydroneopterin 3'-triphosphate + H2O <=> 2,5-Diamino-6-(5'-triphosphoryl-3',4'-trihydroxy-2'-oxopentyl)-amino-4-oxopyrimidine (R04639, EC 3.5.4.16). Catalysed by GTP cyclohydrolase IA: folE_1, folE_2; GTP cyclohydrolase IB: folE2.
(5) 7,8-Dihydroneopterin 3'-triphosphate => Dihydroneopterin phosphate. 7,8-Dihydroneopterin 3'-triphosphate + H2O <=> Dihydroneopterin phosphate + Diphosphate (R04638, EC 3.6.1.67). Catalysed by dihydroneopterin triphosphate diphosphatase: OAG1_33420.
(6) Dihydroneopterin phosphate => 7,8-Dihydroneopterin. Reaction R04621. No gene is listed for this step.
(7) 7,8-Dihydroneopterin => 6-(Hydroxymethyl)-7,8-dihydropterin. 7,8-Dihydroneopterin <=> Glycolaldehyde + 6-(Hydroxymethyl)-7,8-dihydropterin (R03504, EC 4.1.2.25). Catalysed by 7,8-dihydroneopterin aldolase/epimerase/oxygenase: folB (OAG1_07180).
(8) 6-(Hydroxymethyl)-7,8-dihydropterin => 6-Hydroxymethyl-7,8-dihydropterin diphosphate. ATP + 6-(Hydroxymethyl)-7,8-dihydropterin <=> AMP + 6-Hydroxymethyl-7,8-dihydropterin diphosphate (R03503, EC 2.7.6.3). Catalysed by 2-amino-4-hydroxy-6-hydroxymethyldihydropteridine diphosphokinase: folK (OAG1_06120), folK-2 (OAG1_07190), OAG1_29170.
(9) From the product of step 7: 6-(Hydroxymethyl)-7,8-dihydropterin => Dihydropteroate. 6-(Hydroxymethyl)-7,8-dihydropterin + 4-Aminobenzoate <=> Dihydropteroate + H2O (R03066, EC 2.5.1.15). Catalysed by dihydropteroate synthase: OAG1_30040.
(10) From the product of step 8: 6-Hydroxymethyl-7,8-dihydropterin diphosphate => Dihydropteroate. 6-Hydroxymethyl-7,8-dihydropterin diphosphate + 4-Aminobenzoate <=> Diphosphate + Dihydropteroate (R03067, EC 2.5.1.15). Catalysed by dihydropteroate synthase: OAG1_30040.
(11) Dihydropteroate => Dihydrofolate. ATP + Dihydropteroate + L-Glutamate <=> ADP + Orthophosphate + Dihydrofolate (R02237, EC 6.3.2.12, 6.3.2.17). Catalysed by dihydrofolate synthase / folylpolyglutamate synthase: folC (OAG1_16770).
(12) Dihydrofolate <=> Tetrahydrofolate. Tetrahydrofolate + NAD+ <=> Dihydrofolate + NADH + H+ (R00936, EC 1.5.1.3). Catalysed by dihydrofolate reductase: folA (OAG1_05360); dihydromonapterin reductase / dihydrofolate reductase: folM (OAG1_01120), OAG1_29180. Alternatively: Tetrahydrofolate + NADP+ <=> Dihydrofolate + NADPH + H+ (R00939, EC 1.5.1.3). Catalysed by dihydrofolate reductase: folA; dihydromonapterin reductase / dihydrofolate reductase: folM, OAG1_29180.

Reaction sequence 2
(1) GTP => (8S)-3',8-Cyclo-7,8-dihydroguanosine 5'-triphosphate. GTP + S-Adenosyl-L-methionine + Reduced acceptor <=> (8S)-3',8-Cyclo-7,8-dihydroguanosine 5'-triphosphate + 5'-Deoxyadenosine + L-Methionine + Acceptor (R09394, EC 4.1.99.22). Catalysed by GTP 3',8-cyclase: moaA (OAG1_19360).
(2) (8S)-3',8-Cyclo-7,8-dihydroguanosine 5'-triphosphate => Precursor Z. (8S)-3',8-Cyclo-7,8-dihydroguanosine 5'-triphosphate + H2O <=> Precursor Z + Diphosphate (R11372, EC 4.6.1.17). Catalysed by cyclic pyranopterin monophosphate synthase: moaC (OAG1_19450).
(3) Precursor Z => Molybdopterin. Precursor Z + 2 Thiocarboxy-[sulfur-carrier protein] <=> Molybdopterin + 2 Sulfur-carrier protein (R09395, EC 2.8.1.12). Catalysed by molybdopterin synthase catalytic subunit: OAG1_19470.
(4) Molybdopterin => Adenylated molybdopterin. ATP + Molybdopterin <=> Diphosphate + Adenylated molybdopterin (R09726, EC 2.7.7.75). Catalysed by molybdopterin adenylyltransferase: OAG1_19440.
(5) Adenylated molybdopterin => Molybdoenzyme molybdenum cofactor. Adenylated molybdopterin + Molybdate <=> Molybdoenzyme molybdenum cofactor + AMP + H2O (R09735, EC 2.10.1.1). Catalysed by molybdopterin molybdotransferase: moeA (OAG1_19510).

Reaction sequence 3 (genes listed for only part of it)
(1) GTP => Formamidopyrimidine nucleoside triphosphate. Reaction R00428 (folE_1, folE_2, folE2), as in step 1 of reaction sequence 1.
(2) Formamidopyrimidine nucleoside triphosphate => 2,5-Diaminopyrimidine nucleoside triphosphate. Reaction R05046 (folE_1, folE_2, folE2), as in step 2 of reaction sequence 1.
(3) 2,5-Diaminopyrimidine nucleoside triphosphate => 2,5-Diamino-6-(5'-triphosphoryl-3',4'-trihydroxy-2'-oxopentyl)-amino-4-oxopyrimidine. Reaction R05048 (folE_1, folE_2, folE2), as in step 3 of reaction sequence 1.
(4) 2,5-Diamino-6-(5'-triphosphoryl-3',4'-trihydroxy-2'-oxopentyl)-amino-4-oxopyrimidine => 7,8-Dihydroneopterin 3'-triphosphate. Reaction R04639 (folE_1, folE_2, folE2), as in step 4 of reaction sequence 1.
(5) 7,8-Dihydroneopterin 3'-triphosphate => 6-Carboxy-5,6,7,8-tetrahydropterin. Reaction R09959. No gene is listed for this step.
(6) 6-Carboxy-5,6,7,8-tetrahydropterin => 7-Carboxy-7-carbaguanine. 6-Carboxy-5,6,7,8-tetrahydropterin <=> 7-Carboxy-7-carbaguanine + Ammonia (R10002, EC 4.3.99.3). Catalysed by 7-carboxy-7-deazaguanine synthase: ygcF (OAG1_07010), queE (OAG1_16400).
(7) 7-Carboxy-7-carbaguanine => 7-Cyano-7-carbaguanine. 2 ATP + Ammonia + 7-Carboxy-7-carbaguanine <=> 2 AMP + 2 Diphosphate + 7-Cyano-7-carbaguanine (R09978, EC 6.3.4.20). Catalysed by 7-cyano-7-deazaguanine synthase: queC (OAG1_07020), OAG1_16390.
(8) 7-Cyano-7-carbaguanine => 7-Aminomethyl-7-carbaguanine. 7-Aminomethyl-7-carbaguanine + 2 NADP+ <=> 7-Cyano-7-carbaguanine + 2 NADPH + 2 H+ (R07605, EC 1.7.1.13). Catalysed by 7-cyano-7-deazaguanine reductase: queF (OAG1_26840).

Further reactions
  GTP => 2,5-Diamino-6-(5-phospho-D-ribosylamino)pyrimidin-4(3H)-one. GTP + 4 H2O <=> Formate + 2,5-Diamino-6-(5-phospho-D-ribosylamino)pyrimidin-4(3H)-one + 2 Orthophosphate (R00425, EC 3.5.4.25). Catalysed by GTP cyclohydrolase II: ribA (OAG1_09830); 3,4-dihydroxy 2-butanone 4-phosphate synthase / GTP cyclohydrolase II: ribBA (OAG1_11480).
  7,8-Dihydroneopterin 3'-triphosphate <=> 7,8-Dihydromonapterin 3'-triphosphate (R11082, EC 5.1.99.7). Catalysed by D-erythro-7,8-dihydroneopterin triphosphate epimerase: folX (OAG1_01110).
  7,8-Dihydroneopterin => 7,8-Dihydroxanthopterin. 7,8-Dihydroneopterin + Oxygen <=> 7,8-Dihydroxanthopterin + Formate + Glycolaldehyde (R11037, EC 1.13.11.81). Catalysed by 7,8-dihydroneopterin aldolase/epimerase/oxygenase: folB.
  7,8-Dihydroneopterin <=> 7,8-Dihydromonapterin (R11073, EC 5.1.99.8). Catalysed by 7,8-dihydroneopterin aldolase/epimerase/oxygenase: folB.
  7,8-Dihydromonapterin => 5,6,7,8-Tetrahydromonapterin. 5,6,7,8-Tetrahydromonapterin + NADP+ <=> 7,8-Dihydromonapterin + NADPH + H+ (R11019, EC 1.5.1.50). Catalysed by dihydromonapterin reductase / dihydrofolate reductase: folM, OAG1_29180.
  Dihydrofolate <=> Folate. Dihydrofolate + NAD+ <=> Folate + NADH + H+ (R02235, EC 1.5.1.3). Catalysed by dihydrofolate reductase: folA.
  Folate => Tetrahydrofolate. Tetrahydrofolate + 2 NAD+ <=> Folate + 2 NADH + 2 H+ (R00937, EC 1.5.1.3). Catalysed by dihydrofolate reductase: folA.
  Tetrahydrofolate <=> THF-L-glutamate. ATP + Tetrahydrofolate + L-Glutamate <=> ADP + Orthophosphate + THF-L-glutamate (R00942, EC 6.3.2.17). Catalysed by dihydrofolate synthase / folylpolyglutamate synthase: folC.
  Folate => Tetrahydrofolate. Tetrahydrofolate + 2 NADP+ <=> Folate + 2 NADPH + 2 H+ (R00940, EC 1.5.1.3). Catalysed by dihydrofolate reductase: folA.
  Dihydrofolate <=> Folate. Dihydrofolate + NADP+ <=> Folate + NADPH + H+ (R02236, EC 1.5.1.3). Catalysed by dihydrofolate reductase: folA.
  4a-Hydroxytetrahydrobiopterin => Dihydrobiopterin. 4a-Hydroxytetrahydrobiopterin <=> Dihydrobiopterin + H2O (R04734, EC 4.2.1.96). Catalysed by 4a-hydroxytetrahydrobiopterin dehydratase: OAG1_10420.
  7,8-Dihydrobiopterin => Tetrahydrobiopterin. Tetrahydrobiopterin + NADP+ <=> 7,8-Dihydrobiopterin + NADPH + H+ (R11765, EC 1.5.1.3). Catalysed by dihydrofolate reductase: folA.
  Molybdoenzyme molybdenum cofactor => Guanylyl molybdenum cofactor. Molybdoenzyme molybdenum cofactor + GTP <=> Guanylyl molybdenum cofactor + Diphosphate (R11581, EC 2.7.7.77). Catalysed by molybdenum cofactor guanylyltransferase: mobA (OAG1_19430).
  Chorismate => 4-Amino-4-deoxychorismate. Chorismate + L-Glutamine <=> 4-Amino-4-deoxychorismate + L-Glutamate (R01716, EC 2.6.1.85). Catalysed by para-aminobenzoate synthetase component II: OAG1_36220; para-aminobenzoate synthetase component I: OAG1_19040.
  4-Amino-4-deoxychorismate => 4-Aminobenzoate. 4-Amino-4-deoxychorismate <=> 4-Aminobenzoate + Pyruvate (R05553, EC 4.1.3.38). Catalysed by 4-amino-4-deoxychorismate lyase: pabC (OAG1_19690).
  THF-polyglutamate <=> THF-polyglutamate. ATP + THF-polyglutamate(n) + L-Glutamate <=> ADP + Orthophosphate + THF-polyglutamate(n+1) (R04241, EC 6.3.2.17). Catalysed by dihydrofolate synthase / folylpolyglutamate synthase: folC.

This pathway is Folate biosynthesis - Agarivorans sp. OAG1.
KEGG pathway agar00790
Class: Metabolism > Metabolism of cofactors and vitamins

Modules complete in this genome
  Tetrahydrofolate biosynthesis, GTP => THF (M00126)
  Molybdenum cofactor biosynthesis, GTP => molybdenum cofactor (M00880)
